Lysine metabolism in Bacillus humi DSM 16318
Subsystem of EMBL GEMs Bacillus humi DSM 16318, a genome-scale metabolic model of Bacillus humi DSM 16318. It holds 6 reactions and 4 genes.
The model file names no subsystems; reactions are grouped by the subsystem or pathway that their identifiers have in BiGG, VMH, KEGG or MetaCyc, so a group may be only a fragment of its pathway.

- L-Lysine + O2 → CO2 + H+ + H2O + 5-Aminopentanamide in the cytosol. Lysine oxygenase (EC 1.13.12.2), no gene assigned.
- H2O + 5-Aminopentanamide → 5-Aminopentanoate + Ammonia in the cytosol. APENTAMAH (EC 3.5.1.30), no gene assigned.
- 2-Oxoglutarate + 5-Aminopentanoate ⇌ L-Glutamate + 5-Oxopentanoate in the cytosol. 5-aminopentanoate:2-oxoglutarate aminotransferase (EC 2.6.1.48), encoded by WP_057999726.1.
- H2O + NAD+ + 5-Oxopentanoate → 2 H+ + NADH + Glutarate in the cytosol. Glutarate-semialdehyde:NAD+ oxidoreductase (EC 1.2.1.20), encoded by WP_057997368.1 or WP_083497390.1.
- ATP + CoA + Glutarate → ADP + Phosphate + Glutaryl-CoA in the cytosol. Glutaryl-CoA synthetase (EC 6.2.1.6), encoded by WP_057999742.1.
- FAD + H+ + Glutaryl-CoA → Crotonoyl-CoA + CO2 + FADH2 in the cytosol. Glutaryl-CoA dehydrogenase (citosol) (EC 1.3.99.7), no gene assigned.

Genes: WP_057999726.1, WP_057999742.1, WP_057997368.1, WP_083497390.1